One subsystem of EMBL GEMs Rickettsia felis URRWXCal2 URRWXCal2 California 2, a genome-scale metabolic model of Rickettsia felis URRWXCal2 URRWXCal2 California 2: 24 reactions and 10 genes.
The model file names no subsystems; reactions are grouped by the subsystem or pathway that their identifiers have in BiGG, VMH, KEGG or MetaCyc, so a group may be only a fragment of its pathway.

1. GlcNAc-anhMurNAc transport in via proton symport (periplasm)
   N-Acetyl-D-glucosamine(anhydrous)N-Acetylmuramic acid [periplasm] + H+ [periplasm] → N-Acetyl-D-glucosamine(anhydrous)N-Acetylmuramic acid [cytosol] + H+ [cytosol]
   Genes: WP_011270938.1

2. N-Acetyl-D-glucosamine(anhydrous)N-Acetylmuramyl beta -1,4-N-acetylglucosaminidase
   N-Acetyl-D-glucosamine(anhydrous)N-Acetylmuramic acid + H2O → N-Acetyl-D-glucosamine + 1,6-anhydrous-N-Acetylmuramate  (cytosol)
   Genes: WP_039594809.1

3. N-acetylglucosamine kinase, EC 2.7.1.59
   N-Acetyl-D-glucosamine + ATP → N-Acetyl-D-glucosamine 6-phosphate + ADP + H+  (cytosol)

4. 1,6-anhydrous-N-Acetylmuramate kinase
   1,6-anhydrous-N-Acetylmuramate + ATP + H2O → N-acetylmuramate 6-phosphate + ADP + H+  (cytosol)

5. D-alanine-D-alanine dipeptidase, EC 3.4.13.22
   D-Alanyl-D-alanine + H2O → 2 D-Alanine  (cytosol)
   Genes: WP_011271314.1

6. Murein D,D-endopeptidase (murein4px4px4p) (periplasm)
   H2O + Three disacharide linked murein units (tetrapeptide crosslinked tetrapeptide (A2pm->D-ala) & tetrapeptide corsslinked tetrapeptide (A2pm->D-ala)) (middle of chain) → Three disacharide linked murein units (tetrapeptide crosslinked tetrapeptide (A2pm->D-ala), one uncrosslinked tetrapaptide) (middle of chain)  (periplasm)

7. Murein lytic transglycosylase (murein4px4p4p) (periplasm)
   Three disacharide linked murein units (tetrapeptide crosslinked tetrapeptide (A2pm->D-ala), one uncrosslinked tetrapaptide) (middle of chain) → N-Acetyl-D-glucosamine(anhydrous)N-Acetylmuramyl-tetrapeptide + Two disacharide linked murein units, tetrapeptide corsslinked tetrapeptide (A2pm->D-ala) (middle of chain)  (periplasm)
   Genes: WP_041405350.1

8. GlcNAc-anhMurNAc tetrapeptide transport in via proton symport (periplasm)
   N-Acetyl-D-glucosamine(anhydrous)N-Acetylmuramyl-tetrapeptide [periplasm] + H+ [periplasm] → N-Acetyl-D-glucosamine(anhydrous)N-Acetylmuramyl-tetrapeptide [cytosol] + H+ [cytosol]
   Genes: WP_011270938.1

9. N-Acetyl-D-glucosamine(anhydrous)N-Acetylmuramyl-tetrapeptide amidase
   N-Acetyl-D-glucosamine(anhydrous)N-Acetylmuramyl-tetrapeptide + H2O → L-alanine-D-glutamate-meso-2,6-diaminoheptanedioate-D-alanine + N-Acetyl-D-glucosamine(anhydrous)N-Acetylmuramic acid  (cytosol)
   Genes: WP_011271684.1

10. Tetrapeptide L,D-carboxypeptidase
   L-alanine-D-glutamate-meso-2,6-diaminoheptanedioate-D-alanine + H2O → L-alanine-D-glutamate-meso-2,6-diaminoheptanedioate + D-Alanine  (cytosol)
   Genes: WP_011270953.1

11. UDP-N-acetylmuramate:L-alanyl-gamma-D-glutamyl-meso-diaminopimelate ligase
   L-alanine-D-glutamate-meso-2,6-diaminoheptanedioate + ATP + UDP-N-acetylmuramate → ADP + H+ + Phosphate + UDP-N-acetylmuramoyl-L-alanyl-D-gamma-glutamyl-meso-2,6-diaminopimelate  (cytosol)

12. N-Acetyl-D-glucosamine(anhydrous)N-Acetylmuramyl-tetrapeptide L,D-carboxypeptidase
   N-Acetyl-D-glucosamine(anhydrous)N-Acetylmuramyl-tetrapeptide + H2O → D-Alanine + N-Acetyl-D-glucosamine(anhydrous)N-Acetylmuramyl-tripeptide  (cytosol)
   Genes: WP_011270953.1

13. N-Acetyl-D-glucosamine(anhydrous)N-Acetylmuramyl-tripeptide amidase
   N-Acetyl-D-glucosamine(anhydrous)N-Acetylmuramyl-tripeptide + H2O → L-alanine-D-glutamate-meso-2,6-diaminoheptanedioate + N-Acetyl-D-glucosamine(anhydrous)N-Acetylmuramic acid  (cytosol)
   Genes: WP_011271684.1

14. N-Acetyl-D-glucosamine(anhydrous)N-Acetylmuramyl-tripeptide beta -1,4-N-acetylglucosaminidase
   N-Acetyl-D-glucosamine(anhydrous)N-Acetylmuramyl-tripeptide + H2O → N-Acetyl-D-glucosamine + 1,6-anhydrous-N-Acetylmuramyl-tripeptide  (cytosol)
   Genes: WP_039594809.1

15. Anhydrous-N-Acetylmuramyl-tripeptide amidase
   1,6-anhydrous-N-Acetylmuramyl-tripeptide + H2O → L-alanine-D-glutamate-meso-2,6-diaminoheptanedioate + 1,6-anhydrous-N-Acetylmuramate  (cytosol)
   Genes: WP_011271684.1

16. N-Acetyl-D-glucosamine(anhydrous)N-Acetylmuramyl-tetrapeptide beta -1,4-N-acetylglucosaminidase
   N-Acetyl-D-glucosamine(anhydrous)N-Acetylmuramyl-tetrapeptide + H2O → N-Acetyl-D-glucosamine + 1,6-anhydrous-N-Acetylmuramyl-tetrapeptide  (cytosol)
   Genes: WP_039594809.1

17. Anhydrous-N-Acetylmuramyl-tetrapeptide amidase
   1,6-anhydrous-N-Acetylmuramyl-tetrapeptide + H2O → L-alanine-D-glutamate-meso-2,6-diaminoheptanedioate-D-alanine + 1,6-anhydrous-N-Acetylmuramate  (cytosol)
   Genes: WP_011271684.1

18. Anhydrous-N-Acetylmuramyl-tetrapeptide L,D-carboxypeptidase
   1,6-anhydrous-N-Acetylmuramyl-tetrapeptide + H2O → D-Alanine + 1,6-anhydrous-N-Acetylmuramyl-tripeptide  (cytosol)
   Genes: WP_011270953.1

19. Murein D,D-endopeptidase (murein4px4p) (periplasm)
   H2O + Two disacharide linked murein units, tetrapeptide corsslinked tetrapeptide (A2pm->D-ala) (middle of chain) → Two linked disacharide tetrapeptide murein units (uncrosslinked, middle of chain)  (periplasm)

20. Murein lytic transglycosylase (murein4p4p) (periplasm)
   Two linked disacharide tetrapeptide murein units (uncrosslinked, middle of chain) → 2 N-Acetyl-D-glucosamine(anhydrous)N-Acetylmuramyl-tetrapeptide  (periplasm)
   Genes: WP_041405350.1

21. Murein L,D-endopeptidase (murein5px3p) (periplasm)
   H2O + Two disacharide linked murein units, pentapeptide corsslinked tripeptide (A2pm->A2pm) (middle of chain) → Two linked disacharide pentapeptide and tripeptide murein units (uncrosslinked, middle of chain)  (periplasm)
   Genes: WP_011270547.1 or WP_011270681.1 or WP_011270961.1 or WP_011271095.1

22. Murein lytic transglycosylase (murein4p3p) (periplasm)
   Two linked disacharide tetrapeptide and tripeptide murein units (uncrosslinked, middle of chain) → N-Acetyl-D-glucosamine(anhydrous)N-Acetylmuramyl-tripeptide + N-Acetyl-D-glucosamine(anhydrous)N-Acetylmuramyl-tetrapeptide  (periplasm)
   Genes: WP_041405350.1

23. GlcNAc-anhMurNAc tripeptide transport in via proton symport (periplasm)
   N-Acetyl-D-glucosamine(anhydrous)N-Acetylmuramyl-tripeptide [periplasm] + H+ [periplasm] → N-Acetyl-D-glucosamine(anhydrous)N-Acetylmuramyl-tripeptide [cytosol] + H+ [cytosol]
   Genes: WP_011270938.1

24. Murein lytic transglycosylase (murein3p3p) (periplasm)
   Two linked disacharide tripeptide murein units (uncrosslinked, middle of chain) → 2 N-Acetyl-D-glucosamine(anhydrous)N-Acetylmuramyl-tripeptide  (periplasm)
   Genes: WP_041405350.1

Genes: WP_011270953.1, WP_011271684.1, WP_039594809.1, WP_011270938.1, WP_011271314.1, WP_011270547.1, WP_011270681.1, WP_011270961.1, WP_011271095.1, WP_041405350.1

Subsystem: Murein Recycling